Organism: Rhodobacter viridis. Proteins placed by automatic annotation (unreviewed entries).

Sub-pathway: 7,8-diaminononanoate from 8-amino-7-oxononanoate (SAM route)
Step 1 of 1: adenosylmethionine--8-amino-7-oxononanoate transaminase (EC 2.6.1.62). Genes: bioA (C8J30_11162, A0A318TVP0)
  (8S)-8-amino-7-oxononanoate + S-adenosyl-L-methionine = S-adenosyl-4-methylsulfanyl-2-oxobutanoate + (7R,8S)-7,8-diammoniononanoate [RHEA:16861]

Sub-pathway: biotin from 7,8-diaminononanoate
Step 1 of 2: dethiobiotin synthase (EC 6.3.3.3). Genes: bioD (C8J30_11163, A0A318U2X2)
  (7R,8S)-7,8-diammoniononanoate + CO2 + ATP = (4R,5S)-dethiobiotin + ADP + phosphate + 3 H(+) [RHEA:15805]
  (7R,8S)-8-amino-7-(carboxyamino)nonanoate + ATP = (4R,5S)-dethiobiotin + ADP + phosphate + H(+) [RHEA:63684]
Step 2 of 2: biotin synthase (EC 2.8.1.6). Genes: bioB (C8J30_11165, A0A318TYC3)
  (4R,5S)-dethiobiotin + (sulfur carrier)-SH + 2 reduced [2Fe-2S]-[ferredoxin] + 2 S-adenosyl-L-methionine = (sulfur carrier)-H + biotin + 2 5'-deoxyadenosine + 2 L-methionine + 2 oxidized [2Fe-2S]-[ferredoxin] [RHEA:22060]

Pathway: biotin biosynthesis (cofactor biosynthesis) in Rhodobacter viridis.
